L-proline degradation into L-glutamate in Aspergillus bertholletiae

Class: Amino-acid degradation. Proteins placed by automatic annotation (unreviewed entries).

Sub-pathway: L-glutamate from L-proline
Step 2 of 2: L-glutamate gamma-semialdehyde dehydrogenase (EC 1.2.1.88). Genes: BDV26DRAFT_269425 (A0A5N7B062), BDV26DRAFT_31277 (A0A5N7B151), BDV26DRAFT_305466 (A0A5N7B611), BDV26DRAFT_131869 (A0A5N7BFJ7)
  L-glutamate 5-semialdehyde + NAD(+) + H2O = L-glutamate + NADH + 2 H(+) [RHEA:30235]
